Phenylalanine metabolism - Virgibacillus phasianinus
KEGG pathway vil00360
Organism: Virgibacillus phasianinus (Prokaryotes > Bacteria > Bacilli > Virgibacillus)
Genes are placed on KEGG's reference pathway by orthology. The organism may not use every step.
Class: Metabolism > Amino acid metabolism

Phenylacetate degradation, phenylaxetate => acetyl-CoA/succinyl-CoA (module M00878, partly present)
1) Phenylacetic acid => Phenylacetyl-CoA. ATP + Phenylacetic acid + CoA <=> AMP + Diphosphate + Phenylacetyl-CoA (R02539, EC 6.2.1.30). Catalysed by phenylacetate-CoA ligase: CFK37_07140.
2) Phenylacetyl-CoA => 2-(1,2-Epoxy-1,2-dihydrophenyl)acetyl-CoA. Phenylacetyl-CoA + Oxygen + NADPH + H+ <=> 2-(1,2-Epoxy-1,2-dihydrophenyl)acetyl-CoA + H2O + NADP+ (R09838, EC 1.14.13.149). Catalysed by ring-1,2-phenylacetyl-CoA epoxidase subunit PaaA: paaG (CFK37_07155); ring-1,2-phenylacetyl-CoA epoxidase subunit PaaB: paaH (CFK37_07160); ring-1,2-phenylacetyl-CoA epoxidase subunit PaaC: paaI (CFK37_07165); ring-1,2-phenylacetyl-CoA epoxidase subunit PaaD: paaJ (CFK37_07170).
3) 2-(1,2-Epoxy-1,2-dihydrophenyl)acetyl-CoA <=> 2-Oxepin-2(3H)-ylideneacetyl-CoA (R09837, EC 5.3.3.18). Catalysed by 2-(1,2-epoxy-1,2-dihydrophenyl)acetyl-CoA isomerase: CFK37_07185, CFK37_01010.
4) 2-Oxepin-2(3H)-ylideneacetyl-CoA => 3-Oxo-5,6-dehydrosuberyl-CoA semialdehyde. Reaction R09836. No gene is listed for this step.
5) 3-Oxo-5,6-dehydrosuberyl-CoA semialdehyde => 3-Oxo-5,6-dehydrosuberyl-CoA. Reaction R09820. No gene is listed for this step.
6) 3-Oxo-5,6-dehydrosuberyl-CoA => 5-Carboxy-2-pentenoyl-CoA. 3-Oxo-5,6-dehydrosuberyl-CoA + CoA <=> 5-Carboxy-2-pentenoyl-CoA + Acetyl-CoA (R09839, EC 2.3.1.223). Catalysed by 2-(1,2-epoxy-1,2-dihydrophenyl)acetyl-CoA isomerase: CFK37_07185, CFK37_01010.
7) 5-Carboxy-2-pentenoyl-CoA => (3S)-3-Hydroxyadipyl-CoA. 5-Carboxy-2-pentenoyl-CoA + H2O <=> (3S)-3-Hydroxyadipyl-CoA (R06942, EC 4.2.1.17). Catalysed by enoyl-CoA hydratase: CFK37_07180.
8) (3S)-3-Hydroxyadipyl-CoA => 3-Oxoadipyl-CoA. (3S)-3-Hydroxyadipyl-CoA + NAD+ <=> 3-Oxoadipyl-CoA + NADH + H+ (R06941, EC 1.1.1.157). Catalysed by 3-hydroxybutyryl-CoA dehydrogenase: CFK37_07710, CFK37_07190.
9) 3-Oxoadipyl-CoA => Succinyl-CoA. Reaction R00829. No gene is listed for this step.

Further reactions
* 2-Hydroxy-2,4-pentadienoate => 4-Hydroxy-2-oxopentanoate. 2-Hydroxy-2,4-pentadienoate + H2O <=> 4-Hydroxy-2-oxopentanoate (R02601, EC 4.2.1.80). Catalysed by 2-keto-4-pentenoate hydratase: CFK37_17090.
* Phenylpyruvate <=> L-Phenylalanine. L-Phenylalanine + 2-Oxoglutarate <=> Phenylpyruvate + L-Glutamate (R00694, EC 2.6.1.1, 2.6.1.9). Catalysed by aspartate aminotransferase: CFK37_14955; histidinol-phosphate aminotransferase: CFK37_17335, CFK37_04155.
* D-Phenylalanine <=> Phenylpyruvate. D-Phenylalanine + 2-Oxoglutarate <=> Phenylpyruvate + D-Glutamate (R01582, EC 2.6.1.21). Catalysed by D-alanine transaminase: dat (CFK37_01280), dat (CFK37_09280), dat (CFK37_11375).
* 2-Phenylacetamide => Phenylacetic acid. 2-Phenylacetamide + H2O <=> Phenylacetic acid + Ammonia (R02540, EC 3.5.1.4). Catalysed by amidase: CFK37_09155, CFK37_04230, CFK37_07235.
